Ribosome - Kocuria rhizophila
KEGG pathway krh03010
Organism: Kocuria rhizophila (Prokaryotes > Bacteria > Actinomycetota > Kocuria)
Genes are placed on KEGG's reference pathway by orthology. The organism may not use every step.
Class: Genetic Information Processing > Translation

Genes
- KRH_r00030: 16S ribosomal RNA [K01977]
- KRH_r00060: 16S ribosomal RNA [K01977]
- KRH_r00090: 16S ribosomal RNA [K01977]
- KRH_r00020: 23S ribosomal RNA [K01980]
- KRH_r00050: 23S ribosomal RNA [K01980]
- KRH_r00080: 23S ribosomal RNA [K01980]
- KRH_r00010: 5S ribosomal RNA [K01985]
- KRH_r00040: 5S ribosomal RNA [K01985]
- KRH_r00070: 5S ribosomal RNA [K01985]
- rpsA (KRH_11890): 30S ribosomal protein S1 [K02945]
- rpsB (KRH_16250): 30S ribosomal protein S2 [K02967]
- rpsC (KRH_06220): 30S ribosomal protein S3 [K02982]
- rpsD (KRH_13490): 30S ribosomal protein S4 [K02986]
- rpsE (KRH_06320): 30S ribosomal protein S5 [K02988]
- rpsF (KRH_23390): 30S ribosomal protein S6 [K02990]
- rpsG (KRH_06120): 30S ribosomal protein S7 [K02992]
- rpsH (KRH_06290): 30S ribosomal protein S8 [K02994]
- rpsI (KRH_06470): 30S ribosomal protein S9 [K02996]
- rpsJ (KRH_06150): 30S ribosomal protein S10 [K02946]
- rpsK (KRH_06420): 30S ribosomal protein S11 [K02948]
- rpsL (KRH_06110): 30S ribosomal protein S12 [K02950]
- rpsM (KRH_06410): 30S ribosomal protein S13 [K02952]
- rpsN (KRH_03620): 30S ribosomal protein S14 [K02954]
- rpsO (KRH_15960): 30S ribosomal protein S15 [K02956]
- rpsP (KRH_10620): 30S ribosomal protein S16 [K02959]
- rpsQ (KRH_06250): 30S ribosomal protein S17 [K02961]
- rpsR (KRH_23370): 30S ribosomal protein S18 [K02963]
- rpsS (KRH_06200): 30S ribosomal protein S19 [K02965]
- rpsT (KRH_13070): 30S ribosomal protein S20 [K02968]
- rplA (KRH_05860): 50S ribosomal protein L1 [K02863]
- rplB (KRH_06190): 50S ribosomal protein L2 [K02886]
- rplC (KRH_06160): 50S ribosomal protein L3 [K02906]
- rplD (KRH_06170): 50S ribosomal protein L4 [K02926]
- rplE (KRH_06280): 50S ribosomal protein L5 [K02931]
- rplF (KRH_06300): 50S ribosomal protein L6 [K02933]
- rplI (KRH_23360): 50S ribosomal protein L9 [K02939]
- rplJ (KRH_05950): 50S ribosomal protein L10 [K02864]
- rplK (KRH_05850): 50S ribosomal protein L11 [K02867]
- rplL (KRH_05960): 50S ribosomal protein L7/L12 [K02935]
- rplM (KRH_06460): 50S ribosomal protein L13 [K02871]
- rplN (KRH_06260): 50S ribosomal protein L14 [K02874]
- rplO (KRH_06340): 50S ribosomal protein L15 [K02876]
- rplP (KRH_06230): 50S ribosomal protein L16 [K02878]
- rplQ (KRH_06440): 50S ribosomal protein L17 [K02879]
- rplR (KRH_06310): 50S ribosomal protein L18 [K02881]
- rplS (KRH_10660): 50S ribosomal protein L19 [K02884]
- rplT (KRH_15650): 50S ribosomal protein L20 [K02887]
- rplU (KRH_11300): 50S ribosomal protein L21 [K02888]
- rplV (KRH_06210): 50S ribosomal protein L22 [K02890]
- rplW (KRH_06180): 50S ribosomal protein L23 [K02892]
- rplX (KRH_06270): 50S ribosomal protein L24 [K02895]
- rplY (KRH_17200): 50S ribosomal protein L25 [K02897]
- rpmA (KRH_11310): 50S ribosomal protein L27 [K02899]
- rpmB (KRH_03600): 50S ribosomal protein L28 [K02902]
- rpmC (KRH_06240): 50S ribosomal protein L29 [K02904]
- rpmD (KRH_06330): 50S ribosomal protein L30 [K02907]
- rpmE2 (KRH_12490): 50S ribosomal protein L31 type [K02909]
- rpmF (KRH_10460): 50S ribosomal protein L32 [K02911]
- rpmG (KRH_03610): 50S ribosomal protein L33 [K02913]
- rpmH (KRH_23570): 50S ribosomal protein L34 [K02914]
- rpmI (KRH_15660): 50S ribosomal protein L35 [K02916]
- rpmJ (KRH_06400): 50S ribosomal protein L36 [K02919]
- rpmJ (KRH_23160): 50S ribosomal protein L36 [K02919]
